DTDP-L-rhamnose biosynthesis in Photobacterium chitinilyticum

Class: Carbohydrate biosynthesis. Proteins placed by automatic annotation (unreviewed entries).

Member: dTDP-4-dehydrorhamnose 3,5-epimerase (EC 5.1.3.13). Genes: rfbC (EDI28_00755, A0A3S3RIX1), rfbC (EDI28_00680, A0A444JU46)
  dTDP-4-dehydro-6-deoxy-alpha-D-glucose = dTDP-4-dehydro-beta-L-rhamnose [RHEA:16969]
Member: dTDP-4-dehydrorhamnose reductase (EC 1.1.1.133). Genes: EDI28_15520 (A0A3S3QNR6), rfbD (EDI28_00750, A0A444JU77)
  dTDP-beta-L-rhamnose + NADP(+) = dTDP-4-dehydro-beta-L-rhamnose + NADPH + H(+) [RHEA:21796]
